Coenzyme A biosynthesis in Clostridium intestinale URNW

Class: Cofactor biosynthesis. Proteins placed by automatic annotation (unreviewed entries).

Sub-pathway: CoA from (R)-pantothenate
Step 1 of 5: pantothenate kinase (EC 2.7.1.33). Genes: coaX (CINTURNW_4607, U2NGJ2)
  (R)-pantothenate + ATP = (R)-4'-phosphopantothenate + ADP + H(+) [RHEA:16373]
Step 3 of 5: phosphopantothenoylcysteine decarboxylase (EC 4.1.1.36); phosphopantothenate--cysteine ligase (CTP) (EC 6.3.2.5). Genes: coaBC (CINTURNW_2159, U2NNJ8)
  N-[(R)-4-phosphopantothenoyl]-L-cysteine + H(+) = (R)-4'-phosphopantetheine + CO2 [RHEA:16793]
  (R)-4'-phosphopantothenate + L-cysteine + CTP = N-[(R)-4-phosphopantothenoyl]-L-cysteine + CMP + diphosphate + H(+) [RHEA:19397]
Step 4 of 5: pantetheine-phosphate adenylyltransferase (EC 2.7.7.3). Genes: coaD (CINTURNW_2143, U2Q3Y6)
  (R)-4'-phosphopantetheine + ATP + H(+) = 3'-dephospho-CoA + diphosphate [RHEA:19801]
Step 5 of 5: dephospho-CoA kinase (EC 2.7.1.24). Genes: coaE (CINTURNW_1621, U2PW10)
  3'-dephospho-CoA + ATP = ADP + CoA + H(+) [RHEA:18245]
